Pathway: Fatty acid biosynthesis - Ectopseudomonas khazarica
KEGG pathway pkh00061
Organism: Ectopseudomonas khazarica (Prokaryotes > Bacteria > other Gammaproteobacteria > Ectopseudomonas)
Derived from the reference map by orthology, which does not show that the pathway is active here.
Only part of this genome's gene assignments is listed here.
Class: Metabolism > Lipid metabolism

Fatty acid biosynthesis, elongation (module M00083, complete in this genome)
1. Acetyl-[acyl-carrier protein] + Malonyl-[acyl-carrier protein] => Acetoacetyl-[acp]. Acetyl-[acyl-carrier protein] + Malonyl-[acyl-carrier protein] <=> Acetoacetyl-[acp] + CO2 + Acyl-carrier protein (R04355, EC 2.3.1.179, 2.3.1.41). Catalysed by 3-oxoacyl-[acyl-carrier-protein] synthase I: fabB (JLK41_11515); 3-oxoacyl-[acyl-carrier-protein] synthase II: fabF (JLK41_08415).
2. Acetoacetyl-[acp] <=> (3R)-3-Hydroxybutanoyl-[acyl-carrier protein]. (3R)-3-Hydroxybutanoyl-[acyl-carrier protein] + NADP+ <=> Acetoacetyl-[acp] + NADPH + H+ (R04533, EC 1.1.1.100). Catalysed by 3-oxoacyl-[acyl-carrier protein] reductase: JLK41_03920, JLK41_05765, JLK41_05845, JLK41_06025, fabG (JLK41_08405), JLK41_10880, JLK41_20380.
3. (3R)-3-Hydroxybutanoyl-[acyl-carrier protein] <=> But-2-enoyl-[acyl-carrier protein]. (3R)-3-Hydroxybutanoyl-[acyl-carrier protein] <=> But-2-enoyl-[acyl-carrier protein] + H2O (R04428, EC 4.2.1.59). Catalysed by 3-hydroxyacyl-[acyl-carrier protein] dehydratase / trans-2-decenoyl-[acyl-carrier protein] isomerase: fabA (JLK41_11520); 3-hydroxyacyl-[acyl-carrier-protein] dehydratase: fabZ (JLK41_17255).
4. But-2-enoyl-[acyl-carrier protein] <=> Butyryl-[acp]. Butyryl-[acp] + NAD+ <=> But-2-enoyl-[acyl-carrier protein] + NADH + H+ (R04429, EC 1.3.1.9). Catalysed by enoyl-[acyl-carrier protein] reductase I: JLK41_10985. Alternatively: Butyryl-[acp] + NADP+ <=> But-2-enoyl-[acyl-carrier protein] + NADPH + H+ (R04430, EC 1.3.1.10). Catalysed by enoyl-[acyl-carrier protein] reductase I: JLK41_10985.
5. Butyryl-[acp] + Malonyl-[acyl-carrier protein] => 3-Oxohexanoyl-[acp]. Butyryl-[acp] + Malonyl-[acyl-carrier protein] <=> 3-Oxohexanoyl-[acp] + CO2 + Acyl-carrier protein (R04952, EC 2.3.1.179, 2.3.1.41). Catalysed by 3-oxoacyl-[acyl-carrier-protein] synthase I: fabB; 3-oxoacyl-[acyl-carrier-protein] synthase II: fabF.
6. 3-Oxohexanoyl-[acp] <=> (3R)-3-Hydroxyhexanoyl-[acyl-carrier protein]. (3R)-3-Hydroxyhexanoyl-[acyl-carrier protein] + NADP+ <=> 3-Oxohexanoyl-[acp] + NADPH + H+ (R04953, EC 1.1.1.100). Catalysed by 3-oxoacyl-[acyl-carrier protein] reductase: JLK41_03920, JLK41_05765, JLK41_05845, JLK41_06025, fabG, JLK41_10880, JLK41_20380.
7. (3R)-3-Hydroxyhexanoyl-[acyl-carrier protein] <=> trans-Hex-2-enoyl-[acp]. (3R)-3-Hydroxyhexanoyl-[acyl-carrier protein] <=> trans-Hex-2-enoyl-[acp] + H2O (R04954, EC 4.2.1.59). Catalysed by 3-hydroxyacyl-[acyl-carrier protein] dehydratase / trans-2-decenoyl-[acyl-carrier protein] isomerase: fabA; 3-hydroxyacyl-[acyl-carrier-protein] dehydratase: fabZ.
8. trans-Hex-2-enoyl-[acp] <=> Hexanoyl-[acp]. Hexanoyl-[acp] + NAD+ <=> trans-Hex-2-enoyl-[acp] + NADH + H+ (R04955, EC 1.3.1.9). Catalysed by enoyl-[acyl-carrier protein] reductase I: JLK41_10985. Alternatively: Hexanoyl-[acp] + NADP+ <=> trans-Hex-2-enoyl-[acp] + NADPH + H+ (R04956, EC 1.3.1.10). Catalysed by enoyl-[acyl-carrier protein] reductase I: JLK41_10985.
9. Hexanoyl-[acp] + Malonyl-[acyl-carrier protein] => 3-Oxooctanoyl-[acp]. Hexanoyl-[acp] + Malonyl-[acyl-carrier protein] <=> 3-Oxooctanoyl-[acp] + CO2 + Acyl-carrier protein (R04957, EC 2.3.1.179, 2.3.1.41). Catalysed by 3-oxoacyl-[acyl-carrier-protein] synthase I: fabB; 3-oxoacyl-[acyl-carrier-protein] synthase II: fabF.
10. 3-Oxooctanoyl-[acp] <=> (3R)-3-Hydroxyoctanoyl-[acyl-carrier protein]. (3R)-3-Hydroxyoctanoyl-[acyl-carrier protein] + NADP+ <=> 3-Oxooctanoyl-[acp] + NADPH + H+ (R04536, EC 1.1.1.100). Catalysed by 3-oxoacyl-[acyl-carrier protein] reductase: JLK41_03920, JLK41_05765, JLK41_05845, JLK41_06025, fabG, JLK41_10880, JLK41_20380.
11. (3R)-3-Hydroxyoctanoyl-[acyl-carrier protein] <=> trans-Oct-2-enoyl-[acp]. (3R)-3-Hydroxyoctanoyl-[acyl-carrier protein] <=> trans-Oct-2-enoyl-[acp] + H2O (R04537, EC 4.2.1.59). Catalysed by 3-hydroxyacyl-[acyl-carrier protein] dehydratase / trans-2-decenoyl-[acyl-carrier protein] isomerase: fabA; 3-hydroxyacyl-[acyl-carrier-protein] dehydratase: fabZ.
12. trans-Oct-2-enoyl-[acp] <=> Octanoyl-[acp]. Octanoyl-[acp] + NAD+ <=> trans-Oct-2-enoyl-[acp] + NADH + H+ (R04958, EC 1.3.1.9). Catalysed by enoyl-[acyl-carrier protein] reductase I: JLK41_10985. Alternatively: Octanoyl-[acp] + NADP+ <=> trans-Oct-2-enoyl-[acp] + NADPH + H+ (R04959, EC 1.3.1.10). Catalysed by enoyl-[acyl-carrier protein] reductase I: JLK41_10985.
13. Octanoyl-[acp] + Malonyl-[acyl-carrier protein] => 3-Oxodecanoyl-[acp]. Octanoyl-[acp] + Malonyl-[acyl-carrier protein] <=> 3-Oxodecanoyl-[acp] + CO2 + Acyl-carrier protein (R04960, EC 2.3.1.179, 2.3.1.41). Catalysed by 3-oxoacyl-[acyl-carrier-protein] synthase I: fabB; 3-oxoacyl-[acyl-carrier-protein] synthase II: fabF.
14. 3-Oxodecanoyl-[acp] <=> (3R)-3-Hydroxydecanoyl-[acyl-carrier protein]. (3R)-3-Hydroxydecanoyl-[acyl-carrier protein] + NADP+ <=> 3-Oxodecanoyl-[acp] + NADPH (R04534, EC 1.1.1.100). Catalysed by 3-oxoacyl-[acyl-carrier protein] reductase: JLK41_03920, JLK41_05765, JLK41_05845, JLK41_06025, fabG, JLK41_10880, JLK41_20380.
15. (3R)-3-Hydroxydecanoyl-[acyl-carrier protein] <=> trans-Dec-2-enoyl-[acp]. (3R)-3-Hydroxydecanoyl-[acyl-carrier protein] <=> trans-Dec-2-enoyl-[acp] + H2O (R04535, EC 4.2.1.59). Catalysed by 3-hydroxyacyl-[acyl-carrier protein] dehydratase / trans-2-decenoyl-[acyl-carrier protein] isomerase: fabA; 3-hydroxyacyl-[acyl-carrier-protein] dehydratase: fabZ.
16. trans-Dec-2-enoyl-[acp] <=> Decanoyl-[acp]. Decanoyl-[acp] + NAD+ <=> trans-Dec-2-enoyl-[acp] + NADH + H+ (R04961, EC 1.3.1.9). Catalysed by enoyl-[acyl-carrier protein] reductase I: JLK41_10985. Alternatively: Decanoyl-[acp] + NADP+ <=> trans-Dec-2-enoyl-[acp] + NADPH + H+ (R04962, EC 1.3.1.10). Catalysed by enoyl-[acyl-carrier protein] reductase I: JLK41_10985.
17. Decanoyl-[acp] + Malonyl-[acyl-carrier protein] => 3-Oxododecanoyl-[acp]. Decanoyl-[acp] + Malonyl-[acyl-carrier protein] <=> 3-Oxododecanoyl-[acp] + CO2 + Acyl-carrier protein (R04963, EC 2.3.1.179, 2.3.1.41). Catalysed by 3-oxoacyl-[acyl-carrier-protein] synthase I: fabB; 3-oxoacyl-[acyl-carrier-protein] synthase II: fabF.
18. 3-Oxododecanoyl-[acp] <=> (3R)-3-Hydroxydodecanoyl-[acyl-carrier protein]. (3R)-3-Hydroxydodecanoyl-[acyl-carrier protein] + NADP+ <=> 3-Oxododecanoyl-[acp] + NADPH + H+ (R04964, EC 1.1.1.100). Catalysed by 3-oxoacyl-[acyl-carrier protein] reductase: JLK41_03920, JLK41_05765, JLK41_05845, JLK41_06025, fabG, JLK41_10880, JLK41_20380.
19. (3R)-3-Hydroxydodecanoyl-[acyl-carrier protein] <=> trans-Dodec-2-enoyl-[acp]. (3R)-3-Hydroxydodecanoyl-[acyl-carrier protein] <=> trans-Dodec-2-enoyl-[acp] + H2O (R04965, EC 4.2.1.59). Catalysed by 3-hydroxyacyl-[acyl-carrier protein] dehydratase / trans-2-decenoyl-[acyl-carrier protein] isomerase: fabA; 3-hydroxyacyl-[acyl-carrier-protein] dehydratase: fabZ.
20. trans-Dodec-2-enoyl-[acp] <=> Dodecanoyl-[acyl-carrier protein]. Dodecanoyl-[acyl-carrier protein] + NAD+ <=> trans-Dodec-2-enoyl-[acp] + NADH + H+ (R04724, EC 1.3.1.9). Catalysed by enoyl-[acyl-carrier protein] reductase I: JLK41_10985. Alternatively: Dodecanoyl-[acyl-carrier protein] + NADP+ <=> trans-Dodec-2-enoyl-[acp] + NADPH + H+ (R04725, EC 1.3.1.10). Catalysed by enoyl-[acyl-carrier protein] reductase I: JLK41_10985.
21. Dodecanoyl-[acyl-carrier protein] + Malonyl-[acyl-carrier protein] => 3-Oxotetradecanoyl-[acp]. Dodecanoyl-[acyl-carrier protein] + Malonyl-[acyl-carrier protein] <=> 3-Oxotetradecanoyl-[acp] + CO2 + Acyl-carrier protein (R04726, EC 2.3.1.179, 2.3.1.41). Catalysed by 3-oxoacyl-[acyl-carrier-protein] synthase I: fabB; 3-oxoacyl-[acyl-carrier-protein] synthase II: fabF.
22. 3-Oxotetradecanoyl-[acp] <=> (3R)-3-Hydroxytetradecanoyl-[acyl-carrier protein]. (3R)-3-Hydroxytetradecanoyl-[acyl-carrier protein] + NADP+ <=> 3-Oxotetradecanoyl-[acp] + NADPH + H+ (R04566, EC 1.1.1.100). Catalysed by 3-oxoacyl-[acyl-carrier protein] reductase: JLK41_03920, JLK41_05765, JLK41_05845, JLK41_06025, fabG, JLK41_10880, JLK41_20380.
23. (3R)-3-Hydroxytetradecanoyl-[acyl-carrier protein] <=> trans-Tetradec-2-enoyl-[acp]. (3R)-3-Hydroxytetradecanoyl-[acyl-carrier protein] <=> trans-Tetradec-2-enoyl-[acp] + H2O (R04568, EC 4.2.1.59). Catalysed by 3-hydroxyacyl-[acyl-carrier protein] dehydratase / trans-2-decenoyl-[acyl-carrier protein] isomerase: fabA; 3-hydroxyacyl-[acyl-carrier-protein] dehydratase: fabZ.
24. trans-Tetradec-2-enoyl-[acp] <=> Tetradecanoyl-[acp]. Tetradecanoyl-[acp] + NAD+ <=> trans-Tetradec-2-enoyl-[acp] + NADH + H+ (R04966, EC 1.3.1.9). Catalysed by enoyl-[acyl-carrier protein] reductase I: JLK41_10985. Alternatively: Tetradecanoyl-[acp] + NADP+ <=> trans-Tetradec-2-enoyl-[acp] + NADPH + H+ (R04967, EC 1.3.1.10). Catalysed by enoyl-[acyl-carrier protein] reductase I: JLK41_10985.
25. Tetradecanoyl-[acp] + Malonyl-[acyl-carrier protein] => 3-Oxohexadecanoyl-[acp]. Tetradecanoyl-[acp] + Malonyl-[acyl-carrier protein] <=> 3-Oxohexadecanoyl-[acp] + CO2 + Acyl-carrier protein (R04968, EC 2.3.1.179, 2.3.1.41). Catalysed by 3-oxoacyl-[acyl-carrier-protein] synthase I: fabB; 3-oxoacyl-[acyl-carrier-protein] synthase II: fabF.
26. 3-Oxohexadecanoyl-[acp] <=> (3R)-3-Hydroxypalmitoyl-[acyl-carrier protein]. (3R)-3-Hydroxypalmitoyl-[acyl-carrier protein] + NADP+ <=> 3-Oxohexadecanoyl-[acp] + NADPH + H+ (R04543, EC 1.1.1.100). Catalysed by 3-oxoacyl-[acyl-carrier protein] reductase: JLK41_03920, JLK41_05765, JLK41_05845, JLK41_06025, fabG, JLK41_10880, JLK41_20380.
27. (3R)-3-Hydroxypalmitoyl-[acyl-carrier protein] <=> trans-Hexadec-2-enoyl-[acp]. (3R)-3-Hydroxypalmitoyl-[acyl-carrier protein] <=> trans-Hexadec-2-enoyl-[acp] + H2O (R04544, EC 4.2.1.59). Catalysed by 3-hydroxyacyl-[acyl-carrier protein] dehydratase / trans-2-decenoyl-[acyl-carrier protein] isomerase: fabA; 3-hydroxyacyl-[acyl-carrier-protein] dehydratase: fabZ.
28. trans-Hexadec-2-enoyl-[acp] <=> Hexadecanoyl-[acp]. Hexadecanoyl-[acp] + NAD+ <=> trans-Hexadec-2-enoyl-[acp] + NADH + H+ (R04969, EC 1.3.1.9). Catalysed by enoyl-[acyl-carrier protein] reductase I: JLK41_10985. Alternatively: Hexadecanoyl-[acp] + NADP+ <=> trans-Hexadec-2-enoyl-[acp] + NADPH + H+ (R04970, EC 1.3.1.10). Catalysed by enoyl-[acyl-carrier protein] reductase I: JLK41_10985.

Fatty acid biosynthesis, initiation (module M00082, partly present)
1. Acetyl-CoA <=> Malonyl-CoA. ATP + Acetyl-CoA + HCO3- <=> ADP + Orthophosphate + Malonyl-CoA (R00742, EC 6.4.1.2). Catalysed by acetyl-CoA carboxylase, biotin carboxylase subunit: accC (JLK41_03655); acetyl-CoA carboxylase carboxyl transferase subunit alpha: JLK41_17230; acetyl-CoA carboxylase carboxyl transferase subunit beta: JLK41_10235.
2. Malonyl-CoA => Malonyl-[acyl-carrier protein]. Malonyl-CoA + Acyl-carrier protein <=> CoA + Malonyl-[acyl-carrier protein] (R01626, EC 2.3.1.39). Catalysed by [acyl-carrier-protein] S-malonyltransferase: fabD (JLK41_08400).
3. From the substrate of step 1: Acetyl-CoA => Acetyl-[acyl-carrier protein]. Reaction R01624.
4. Acetyl-[acyl-carrier protein] + Malonyl-[acyl-carrier protein] => Acetoacetyl-[acp]. Reaction R04355 (fabB, fabF), as in step 1 of module M00083.
  Alternative to steps 3-4: Acetyl-CoA + Malonyl-[acyl-carrier protein] => Acetoacetyl-[acp]. Acetyl-CoA + Malonyl-[acyl-carrier protein] <=> Acetoacetyl-[acp] + CoA + CO2 (R10707, EC 2.3.1.180). Catalysed by acetoacetyl-[acyl-carrier protein] synthase: JLK41_01915.

Further reactions
  Hexadecanoic acid => Palmitoyl-CoA. ATP + Hexadecanoic acid + CoA <=> AMP + Palmitoyl-CoA + Diphosphate (R01280, EC 6.2.1.3). Catalysed by long-chain-fatty-acid---CoA ligase: JLK41_07765, JLK41_07770, JLK41_11545, JLK41_14280, JLK41_14640.
  Acyl-[acyl-carrier protein] + Malonyl-[acyl-carrier protein] => 3-Oxoacyl-[acyl-carrier protein]. Acyl-[acyl-carrier protein] + Malonyl-[acyl-carrier protein] <=> 3-Oxoacyl-[acyl-carrier protein] + CO2 + Acyl-carrier protein (R02768, EC 2.3.1.179, 2.3.1.41). Catalysed by 3-oxoacyl-[acyl-carrier-protein] synthase I: fabB; 3-oxoacyl-[acyl-carrier-protein] synthase II: fabF.
  3-Oxoacyl-[acyl-carrier protein] <=> (3R)-3-Hydroxyacyl-[acyl-carrier protein]. (3R)-3-Hydroxyacyl-[acyl-carrier protein] + NADP+ <=> 3-Oxoacyl-[acyl-carrier protein] + NADPH + H+ (R02767, EC 1.1.1.100). Catalysed by 3-oxoacyl-[acyl-carrier protein] reductase: JLK41_03920, JLK41_05765, JLK41_05845, JLK41_06025, fabG, JLK41_10880, JLK41_20380.
  (3R)-3-Hydroxyacyl-[acyl-carrier protein] <=> trans-2,3-Dehydroacyl-[acyl-carrier protein]. (3R)-3-Hydroxyacyl-[acyl-carrier protein] <=> trans-2,3-Dehydroacyl-[acyl-carrier protein] + H2O (R10208, EC 4.2.1.59). Catalysed by 3-hydroxyacyl-[acyl-carrier protein] dehydratase / trans-2-decenoyl-[acyl-carrier protein] isomerase: fabA; 3-hydroxyacyl-[acyl-carrier-protein] dehydratase: fabZ.
  trans-2,3-Dehydroacyl-[acyl-carrier protein] <=> Acyl-[acyl-carrier protein]. Acyl-[acyl-carrier protein] + NAD+ <=> trans-2,3-Dehydroacyl-[acyl-carrier protein] + NADH + H+ (R01403, EC 1.3.1.9). Catalysed by enoyl-[acyl-carrier protein] reductase I: JLK41_10985.
  trans-2,3-Dehydroacyl-[acyl-carrier protein] <=> Acyl-[acyl-carrier protein]. Acyl-[acyl-carrier protein] + NADP+ <=> trans-2,3-Dehydroacyl-[acyl-carrier protein] + NADPH + H+ (R01404, EC 1.3.1.10). Catalysed by enoyl-[acyl-carrier protein] reductase I: JLK41_10985.
  Hexadecanoyl-[acp] + Malonyl-[acyl-carrier protein] => 3-Oxostearoyl-[acp]. Hexadecanoyl-[acp] + Malonyl-[acyl-carrier protein] <=> 3-Oxostearoyl-[acp] + Acyl-carrier protein + CO2 (R07762, EC 2.3.1.179, 2.3.1.41). Catalysed by 3-oxoacyl-[acyl-carrier-protein] synthase I: fabB; 3-oxoacyl-[acyl-carrier-protein] synthase II: fabF.
  3-Oxostearoyl-[acp] <=> (3R)-3-Hydroxyoctadecanoyl-[acyl-carrier protein]. 3-Oxostearoyl-[acp] + NADPH + H+ <=> (3R)-3-Hydroxyoctadecanoyl-[acyl-carrier protein] + NADP+ (R07763, EC 1.1.1.100). Catalysed by 3-oxoacyl-[acyl-carrier protein] reductase: JLK41_03920, JLK41_05765, JLK41_05845, JLK41_06025, fabG, JLK41_10880, JLK41_20380.
  (3R)-3-Hydroxyoctadecanoyl-[acyl-carrier protein] <=> (2E)-Octadecenoyl-[acp]. (3R)-3-Hydroxyoctadecanoyl-[acyl-carrier protein] <=> (2E)-Octadecenoyl-[acp] + H2O (R07764, EC 2.3.1.-, 4.2.1.-). Catalysed by 3-hydroxyacyl-[acyl-carrier-protein] dehydratase: fabZ.
  (2E)-Octadecenoyl-[acp] <=> Octadecanoyl-[acyl-carrier protein]. (2E)-Octadecenoyl-[acp] + NADH + H+ <=> Octadecanoyl-[acyl-carrier protein] + NAD+ (R07765, EC 1.3.1.9). Catalysed by enoyl-[acyl-carrier protein] reductase I: JLK41_10985.
  trans-Dec-2-enoyl-[acp] <=> cis-Dec-3-enoyl-[acp] (R07639, EC 5.3.3.14). Catalysed by 3-hydroxyacyl-[acyl-carrier protein] dehydratase / trans-2-decenoyl-[acyl-carrier protein] isomerase: fabA.
  Long-chain fatty acid => Long-chain acyl-CoA. ATP + Long-chain fatty acid + CoA <=> AMP + Diphosphate + Long-chain acyl-CoA (R00390, EC 6.2.1.3). Catalysed by long-chain-fatty-acid---CoA ligase: JLK41_07765, JLK41_07770, JLK41_11545, JLK41_14280, JLK41_14640.

Modules complete in this genome
  beta-Oxidation, acyl-CoA synthesis (M00086)
  Fatty acid biosynthesis, elongation (M00083)
